Organism: Brassica oleracea
Source: MapMan bin assignment (PLAZA 5.0)

Genes assigned to this bin (3):
- BolSC29t60504H
- BolSC37t60791H
- BolSC46t60960H

MapMan bin: Photosynthesis > photophosphorylation > chlororespiration > NADH dehydrogenase-like (NDH) complex > membrane subcomplex M > component NdhD
Identifier: 1.1.8.1.1.4
Parent bin: Photosynthesis > photophosphorylation > chlororespiration > NADH dehydrogenase-like (NDH) complex > membrane subcomplex M
